Lipoprotein biosynthesis (diacylglyceryl transfer) in Streptomyces bathyalis

Class: Protein modification. Proteins placed by automatic annotation (unreviewed entries).

Member: phosphatidylglycerol--prolipoprotein diacylglyceryl transferase (EC 2.5.1.145). Genes: lgt (G4Z16_26555, A0A7T1WUN4)
  L-cysteinyl-[prolipoprotein] + a 1,2-diacyl-sn-glycero-3-phospho-(1'-sn-glycerol) = an S-1,2-diacyl-sn-glyceryl-L-cysteinyl-[prolipoprotein] + sn-glycerol 1-phosphate + H(+) [RHEA:56712]
